EMBL GEMs Lactobacillus floricola DSM 23037 JCM 16512: Butanoate metabolism
Organism: Lactobacillus floricola DSM 23037 JCM 16512
3 reactions and 1 gene.
The model file names no subsystems; reactions are grouped by the subsystem or pathway that their identifiers have in BiGG, VMH, KEGG or MetaCyc, so a group may be only a fragment of its pathway.

- ATP + Butyrate (n-C4:0) → ADP + Butanoyl phosphate in the cytosol. Butyrate kinase (EC 2.7.2.7), no gene assigned.
- Butanoyl-CoA + Phosphate ⇌ CoA + Butanoyl phosphate in the cytosol. Phosphate butyryltransferase (EC 2.3.1.19), encoded by WP_056974833.1.
- CO2 + H2O ⇌ H+ + Bicarbonate in the cytosol. HCO3 equilibration reaction (EC 4.2.1.1), spontaneous (no gene).